Organism: Flavobacterium defluvii. Proteins placed by automatic annotation (unreviewed entries).

Sub-pathway: glycine from L-serine
Step 1 of 1: glycine hydroxymethyltransferase (EC 2.1.2.1). Genes: glyA (SAMN05443663_102358, A0A1M5IDX8)
  (6R)-5,10-methylene-5,6,7,8-tetrahydrofolate + glycine + H2O = (6S)-5,6,7,8-tetrahydrofolate + L-serine [RHEA:15481]

Pathway: glycine biosynthesis (amino-acid biosynthesis) in Flavobacterium defluvii.
